Sec pathway in Cohaesibacter ES.047

Genome GCF_900215505.1 (Alphaproteobacteria); 7 of 9 orthologous groups present.

- SecA, Preprotein translocase subunit SecA (COG0653): CPH65_RS12905 (WP_096173826.1, 892 aa)
- SecB, Preprotein translocase subunit SecB (COG1952): CPH65_RS03420 (WP_096172133.1, 166 aa)
- SecE, Preprotein translocase subunit SecE (COG0690): CPH65_RS21650 (WP_096175757.1, 65 aa)
- SecY, Preprotein translocase subunit SecY (COG0201): CPH65_RS21480 (WP_096176562.1, 445 aa)
- Srp, Signal recognition particle GTPase Srp/Ffh (COG0541): CPH65_RS03615 (WP_096172169.1, 515 aa)
- FtsY, Signal recognition particle GTPase FtsY (COG0552): CPH65_RS03880 (WP_096172211.1, 428 aa)
- YidC, Membrane protein insertase Oxa1/YidC/SpoIIIJ (COG0706): CPH65_RS03120 (WP_096172085.1, 608 aa)
Not found in this genome: SecG (COG1314), Oxa1 (COG1422)
